One subsystem of 754.3 (emmamglass/PATHGENN), a genome-scale metabolic model of Pasteurella dagmatis: 12 reactions and 6 genes.
The model file names no subsystems; reactions are grouped by the subsystem or pathway that their identifiers have in BiGG, VMH, KEGG or MetaCyc, so a group may be only a fragment of its pathway.
Gene identifiers with a prefix, such as masz:C9I28_04545, appear to be sequence matches in KEGG and can belong to other species.

1. O-Phospho-4-hydroxy-L-threonine:2-oxoglutarate aminotransferase, EC 2.6.1.52
   4-(Phosphonooxy)-threonine + 2-Oxoglutarate ⇌ 2-Oxo-3-hydroxy-4-phosphobutanoate + L-Glutamate  (cytosol)
   Genes: pdag:4362423_01127

2. Pyridoxine:oxygen oxidoreductase (deaminating), EC 1.1.3.12, 1.4.3.5
   Pyridoxol + O2 → Pyridoxal + H2O2  (cytosol)
   Genes: masz:C9I28_04545

3. Rxnbwi-11.D, EC 2.7.1.35
   ATP + Pyridoxal ⇌ ADP + Pyridoxal phosphate + H+  (cytosol)
   Genes: pdag:4362423_00891

4. Pyridoxamine:oxygen oxidoreductase (deaminating), EC 1.4.3.5
   PM + H2O + O2 → NH3 + H2O2 + Pyridoxal  (cytosol)
   Genes: masz:C9I28_04545

5. NAD-dependent threonine 4-phosphate dehydrogenase, EC 1.1.1.262
   NAD + 4-(Phosphonooxy)-threonine ⇌ 2-Amino-3-oxo-4-phosphonooxybutyrate + NADH + H+  (cytosol)
   Genes: rhj:HZY79_12550

6. rxn05116
   H+ + 2-Amino-3-oxo-4-phosphonooxybutyrate → 3-Amino-2-oxopropyl phosphate + CO2  (cytosol)
   Genes: rhj:HZY79_12550

7. pyridoxine 5'-phosphate synthase, EC 2.6.99.2
   3-Amino-2-oxopropyl phosphate + 1-deoxy-D-xylulose5-phosphate → 2 H2O + Phosphate + H+ + Pyridoxine phosphate  (cytosol)
   Genes: ctt:CtCNB1_0984

8. 1.4.3.5 (Plastidal)
   Pyridoxine phosphate + O2 → Pyridoxal phosphate + H2O2  (cytosol)
   Genes: masz:C9I28_04545

9. 2.7.1.35 (Plastidal), EC 2.7.1.-
   ATP + Pyridoxol ⇌ ADP + H+ + Pyridoxine phosphate  (cytosol)
   Genes: pdag:4362423_00891

10. 2.7.1.35 (Plastidal)
   ATP + PM ⇌ ADP + H+ + Pyridoxamine phosphate  (cytosol)
   Genes: pdag:4362423_00891

11. 1.4.3.5 (Plastidal)
   Pyridoxamine phosphate + H2O + O2 → NH3 + Pyridoxal phosphate + H2O2  (cytosol)
   Genes: masz:C9I28_04545

12. O-Phospho-4-hydroxy-L-threonine phospho-lyase (adding water), EC 4.2.3.1
   H2O + 4-(Phosphonooxy)-threonine → 4-Hydroxy-L-threonine + Phosphate  (cytosol)
   Genes: pdag:4362423_00422

Genes: pdag:4362423_01127, masz:C9I28_04545, rhj:HZY79_12550, ctt:CtCNB1_0984, pdag:4362423_00891, pdag:4362423_00422

Subsystem: Vitamin B6 metabolism